A KEGG organism pathway
Organism: Candidatus Nanopelagicus limnae (Prokaryotes > Bacteria > Actinomycetota > Nanopelagicus)
Projected from a reference pathway through KEGG orthologs, so not all of it need apply to this organism.

Reaction sequence 1
(1) Pantothenate => D-4'-Phosphopantothenate. ATP + Pantothenate <=> ADP + D-4'-Phosphopantothenate (R03018, EC 2.7.1.33). Catalysed by type III pantothenate kinase: B1s21122_00470.
(2) D-4'-Phosphopantothenate => (R)-4'-Phosphopantothenoyl-L-cysteine. CTP + D-4'-Phosphopantothenate + L-Cysteine <=> CMP + Diphosphate + (R)-4'-Phosphopantothenoyl-L-cysteine (R04231, EC 6.3.2.5). Catalysed by phosphopantothenoylcysteine decarboxylase / phosphopantothenate---cysteine ligase: coaBC (B1s21122_03170).
(3) (R)-4'-Phosphopantothenoyl-L-cysteine => Pantetheine 4'-phosphate. (R)-4'-Phosphopantothenoyl-L-cysteine <=> Pantetheine 4'-phosphate + CO2 (R03269, EC 4.1.1.36). Catalysed by phosphopantothenoylcysteine decarboxylase / phosphopantothenate---cysteine ligase: coaBC.
(4) Pantetheine 4'-phosphate <=> Dephospho-CoA. ATP + Pantetheine 4'-phosphate <=> Diphosphate + Dephospho-CoA (R03035, EC 2.7.7.3). Catalysed by pantetheine-phosphate adenylyltransferase: B1s21122_04080.
(5) Dephospho-CoA => CoA. ATP + Dephospho-CoA <=> ADP + CoA (R00130, EC 2.7.1.24). Catalysed by dephospho-CoA kinase: B1s21122_03655.

Reaction sequence 2 (genes listed for only part of it)
(1) L-Valine <=> 3-Methyl-2-oxobutanoic acid. L-Valine + 2-Oxoglutarate <=> 3-Methyl-2-oxobutanoic acid + L-Glutamate (R01214, EC 2.6.1.42). Catalysed by branched-chain amino acid aminotransferase: B1s21122_04535.
(2) 3-Methyl-2-oxobutanoic acid => 2-Dehydropantoate. 5,10-Methylenetetrahydrofolate + 3-Methyl-2-oxobutanoic acid + H2O <=> Tetrahydrofolate + 2-Dehydropantoate (R01226, EC 2.1.2.11). Catalysed by 3-methyl-2-oxobutanoate hydroxymethyltransferase: panB (B1s21122_01745).
(3) 2-Dehydropantoate <=> (R)-Pantoate. Reaction R02472. No gene is listed for this step.
(4) New starting compound: L-Aspartate => beta-Alanine. Reaction R00489. No gene is listed for this step.
(5) (R)-Pantoate + beta-Alanine => Pantothenate. ATP + (R)-Pantoate + beta-Alanine <=> AMP + Diphosphate + Pantothenate (R02473, EC 6.3.2.1). Catalysed by pantoate--beta-alanine ligase: B1s21122_00455.

Further reactions
  3-Aminopropanal => beta-Alanine. 3-Aminopropanal + NAD+ + H2O <=> beta-Alanine + NADH + H+ (R00904, EC 1.2.1.3). Catalysed by aldehyde dehydrogenase (NAD+): B1s21122_01175.
  Pyruvate => (S)-2-Acetolactate. (S)-2-Acetolactate + CO2 <=> 2 Pyruvate (R00226, EC 2.2.1.6). Catalysed by acetolactate synthase I/II/III large subunit: B1s21122_04560; acetolactate synthase I/III small subunit: B1s21122_04555.
  (S)-2-Acetolactate => (R)-2,3-Dihydroxy-3-methylbutanoate. (R)-2,3-Dihydroxy-3-methylbutanoate + NADP+ <=> (S)-2-Acetolactate + NADPH + H+ (R04439, EC 1.1.1.86). Catalysed by ketol-acid reductoisomerase: B1s21122_04550.
  (R)-2,3-Dihydroxy-3-methylbutanoate => 3-Methyl-2-oxobutanoic acid. (R)-2,3-Dihydroxy-3-methylbutanoate <=> 3-Methyl-2-oxobutanoic acid + H2O (R04441, EC 4.2.1.9). Catalysed by dihydroxy-acid dehydratase: ilvD (B1s21122_04565).
  Pantetheine => Pantetheine 4'-phosphate. ATP + Pantetheine <=> ADP + Pantetheine 4'-phosphate (R02971, EC 2.7.1.33). Catalysed by type III pantothenate kinase: B1s21122_00470.
  N-((R)-Pantothenoyl)-L-cysteine => (R)-4'-Phosphopantothenoyl-L-cysteine. ATP + N-((R)-Pantothenoyl)-L-cysteine <=> ADP + (R)-4'-Phosphopantothenoyl-L-cysteine (R04391, EC 2.7.1.33). Catalysed by type III pantothenate kinase: B1s21122_00470.

The pathway described above: Pantothenate and CoA biosynthesis - Candidatus Nanopelagicus limnae
KEGG pathway abam00770
Class: Metabolism > Metabolism of cofactors and vitamins

Modules complete in this genome
  Valine/isoleucine biosynthesis, pyruvate => valine / 2-oxobutanoate => isoleucine (M00019)
  Coenzyme A biosynthesis, pantothenate => CoA (M00120)
